# Drug metabolism - cytochrome P450 - Anopheles funestus (African malaria mosquito)
KEGG pathway afun00982
Organism: Anopheles funestus (African malaria mosquito) (Eukaryotes > Animals > Insects > Diptera)
Projected from a reference pathway through KEGG orthologs, so not all of it need apply to this organism.
Class: Metabolism > Xenobiotics biodegradation and metabolism

[Reactions]
Morphine (BAN) => Morphine-3-glucuronide. Morphine + UDP-glucuronate <=> Morphine-3-glucuronide + UDP (R08262, EC 2.4.1.17). Catalysed by glucuronosyltransferase: 125762066, 125762508, 125762827, 125762828, 125764321, 125764497, 125766238, 125766255, 125768060, 125769146, 125769247, 125769249, 125771154, 125771230, 125771231, 125771232, 125771308, 125771881.
Morphine (BAN) => Morphine-6-glucuronide. Morphine + UDP-glucuronate <=> Morphine-6-glucuronide + UDP (R08263, EC 2.4.1.17). Catalysed by glucuronosyltransferase: 125762066, 125762508, 125762827, 125762828, 125764321, 125764497, 125766238, 125766255, 125768060, 125769146, 125769247, 125769249, 125771154, 125771230, 125771231, 125771232, 125771308, 125771881.
Codeine (USP) => Codeine-6-glucuronide. UDP-glucuronate + Codeine <=> UDP + Codeine-6-glucuronide (R08261, EC 2.4.1.17). Catalysed by glucuronosyltransferase: 125762066, 125762508, 125762827, 125762828, 125764321, 125764497, 125766238, 125766255, 125768060, 125769146, 125769247, 125769249, 125771154, 125771230, 125771231, 125771232, 125771308, 125771881.
Aldophosphamide => 4-Glutathionyl cyclophosphamide. Aldophosphamide + Glutathione <=> 4-Glutathionyl cyclophosphamide + H2O (R08280, EC 2.5.1.18). Catalysed by glutathione S-transferase: 125760821, 125760825, 125760826, 125760828, 125760829, 125760831, 125760833, GstT3 (125760996), 125761303, 125761308, 125761313, 125761314, 125761315, 125761316, 125763585, 125763873, 125763977, 125763982, 125763983, 125763984, 125763985, 125763986, 125766158, 125770357, Mgstl (125771765), 125771770, gfzf (125772407), 125773496; prostaglandin-H2 D-isomerase / glutathione transferase: GstS1 (125769461).
Aldophosphamide => Alcophosphamide. Aldophosphamide + NADH + H+ <=> Alcophosphamide + NAD+ (R08281, EC 1.1.1.1). Catalysed by S-(hydroxymethyl)glutathione dehydrogenase / alcohol dehydrogenase: Fdh (125769651).
Aldophosphamide => Carboxyphosphamide. Aldophosphamide + NAD+ + H2O <=> Carboxyphosphamide + NADH + H+ (R08282, EC 1.2.1.5). Catalysed by aldehyde dehydrogenase (NAD(P)+): Aldh-III (125768851).
Aldophosphamide => Carboxyphosphamide. Aldophosphamide + NADP+ + H2O <=> Carboxyphosphamide + NADPH + H+ (R08283, EC 1.2.1.5). Catalysed by aldehyde dehydrogenase (NAD(P)+): Aldh-III.
2-Phenyl-1,3-propanediol monocarbamate => 3-Carbamoyl-2-phenylpropionaldehyde. 2-Phenyl-1,3-propanediol monocarbamate + NAD+ <=> 3-Carbamoyl-2-phenylpropionaldehyde + NADH + H+ (R08306, EC 1.1.1.1). Catalysed by S-(hydroxymethyl)glutathione dehydrogenase / alcohol dehydrogenase: Fdh.
3-Carbamoyl-2-phenylpropionaldehyde => 3-Carbamoyl-2-phenylpropionic acid. 3-Carbamoyl-2-phenylpropionaldehyde + NAD+ + H2O <=> 3-Carbamoyl-2-phenylpropionic acid + NADH + H+ (R08307, EC 1.2.1.5). Catalysed by aldehyde dehydrogenase (NAD(P)+): Aldh-III.
4-Hydroxy-5-phenyltetrahydro-1,3-oxazin-2-one => 5-Phenyl-1,3-oxazinane-2,4-dione. 4-Hydroxy-5-phenyltetrahydro-1,3-oxazin-2-one + NAD+ <=> 5-Phenyl-1,3-oxazinane-2,4-dione + NADH + H+ (R08310, EC 1.1.1.1). Catalysed by S-(hydroxymethyl)glutathione dehydrogenase / alcohol dehydrogenase: Fdh.
Didemethylcitalopram => Citalopram aldehyde. Didemethylcitalopram + H2O + Oxygen <=> Citalopram aldehyde + Ammonia + Hydrogen peroxide (R08348, EC 1.4.3.4). Catalysed by monoamine oxidase: shps (125771637).
Demethylcitalopram => Citalopram aldehyde. Demethylcitalopram + Oxygen + H2O <=> Citalopram aldehyde + Methylamine + Hydrogen peroxide (R08347, EC 1.4.3.4). Catalysed by monoamine oxidase: shps.
Citalopram (USP/INN) => Citalopram aldehyde. Citalopram + Oxygen + H2O <=> Citalopram aldehyde + Dimethylamine + Hydrogen peroxide (R08346, EC 1.4.3.4). Catalysed by monoamine oxidase: shps.
